NAD(+) biosynthesis in Coniochaeta ligniaria NRRL 30616

Class: Cofactor biosynthesis. Proteins placed by automatic annotation (unreviewed entries).

Sub-pathway: nicotinate D-ribonucleotide from nicotinate
Step 1 of 1: nicotinate phosphoribosyltransferase (EC 6.3.4.21). Genes: CONLIGDRAFT_637312 (A0A1J7ISJ5)
  5-phospho-alpha-D-ribose 1-diphosphate + nicotinate + ATP + H2O = nicotinate beta-D-ribonucleotide + ADP + phosphate + diphosphate [RHEA:36163]

Sub-pathway: quinolinate from L-kynurenine
Step 1 of 3: kynurenine 3-monooxygenase (EC 1.14.13.9). Genes: BNA4 (CONLIGDRAFT_462982, A0A1J7JKC5)
  L-kynurenine + NADPH + O2 + H(+) = 3-hydroxy-L-kynurenine + NADP(+) + H2O [RHEA:20545]
Step 2 of 3: kynureninase (EC 3.7.1.3). Genes: BNA5 (CONLIGDRAFT_652153, A0A1J7J0Q0)
  L-kynurenine + H2O = anthranilate + L-alanine + H(+) [RHEA:16813]
  3-hydroxy-L-kynurenine + H2O = 3-hydroxyanthranilate + L-alanine + H(+) [RHEA:25143]
Step 2 of 3: kynureninase (EC 3.7.1.3). Genes: BNA5 (CONLIGDRAFT_625564, A0A1J7J0X4)
  3-hydroxy-L-kynurenine + H2O = 3-hydroxyanthranilate + L-alanine + H(+) [RHEA:25143]
  L-kynurenine + H2O = anthranilate + L-alanine + H(+) [RHEA:16813]
Step 3 of 3: 3-hydroxyanthranilate 3,4-dioxygenase (EC 1.13.11.6). Genes: BNA1 (CONLIGDRAFT_608222, A0A1J7K081)
  3-hydroxyanthranilate + O2 = (2Z,4Z)-2-amino-3-carboxymuconate 6-semialdehyde [RHEA:17953]

Sub-pathway: nicotinate D-ribonucleotide from quinolinate
Step 1 of 1: nicotinate-nucleotide diphosphorylase (carboxylating) (EC 2.4.2.19). Genes: CONLIGDRAFT_574377 (A0A1J7JCS1)
  nicotinate beta-D-ribonucleotide + CO2 + diphosphate = quinolinate + 5-phospho-alpha-D-ribose 1-diphosphate + 2 H(+) [RHEA:12733]

Sub-pathway: deamido-NAD(+) from nicotinate D-ribonucleotide
Step 1 of 1: nicotinate-nucleotide adenylyltransferase (EC 2.7.7.18); nicotinamide-nucleotide adenylyltransferase (EC 2.7.7.1). Genes: CONLIGDRAFT_648005 (A0A1J7IBU1)
  nicotinate beta-D-ribonucleotide + ATP + H(+) = deamido-NAD(+) + diphosphate [RHEA:22860]
  beta-nicotinamide D-ribonucleotide + ATP + H(+) = diphosphate + NAD(+) [RHEA:21360]

Sub-pathway: NAD(+) from deamido-NAD(+) (L-Gln route)
Step 1 of 1: NAD(+) synthase (glutamine-hydrolyzing) (EC 6.3.5.1). Genes: CONLIGDRAFT_46843 (A0A1J7J630)
  deamido-NAD(+) + L-glutamine + ATP + H2O = L-glutamate + AMP + diphosphate + NAD(+) + H(+) [RHEA:24384]
